Organism: Saccharomyces pastorianus. Proteins placed by automatic annotation (unreviewed entries).

Other members. Genes: FOL2_1 (GRS66_002078, A0A6C1DUB3), FOL2_2 (GRS66_007883, A0A6C1E7S1)

Pathway: 7,8-dihydroneopterin triphosphate biosynthesis (cofactor biosynthesis) in Saccharomyces pastorianus.
